Organism: Corynebacterium yudongzhengii. Proteins placed by automatic annotation (unreviewed entries).

Sub-pathway: S-adenosyl-L-methionine from L-methionine
Step 1 of 1: methionine adenosyltransferase (EC 2.5.1.6). Genes: metK (DF222_02485, A0A2U1T896)
  L-methionine + ATP + H2O = S-adenosyl-L-methionine + phosphate + diphosphate [RHEA:21080]

Pathway: S-adenosyl-L-methionine biosynthesis (amino-acid biosynthesis) in Corynebacterium yudongzhengii.
